Protein biosynthesis > ribosome biogenesis > large ribosomal subunit (LSU) > LSU proteome > component RPP3
Amborella trichopoda, MapMan bin assignment (PLAZA 5.0)

Identifier: 17.1.2.1.48
Parent bin: Protein biosynthesis > ribosome biogenesis > large ribosomal subunit (LSU) > LSU proteome

Genes assigned to this bin (1):
- ATR0626G247
